A KEGG organism pathway
Organism: Pendulispora brunnea (Prokaryotes > Bacteria > Myxococcota > Pendulispora)
Genes are placed on KEGG's reference pathway by orthology. The organism may not use every step.
Only part of this genome's gene assignments is listed here.

Genes
* rpoB (LZC95_38820): DNA-directed RNA polymerase subunit beta [K03043; EC 2.7.7.6]
* rpoC (LZC95_38815): DNA-directed RNA polymerase subunit beta' [K03046; EC 2.7.7.6]
* rpoZ (LZC95_03410): DNA-directed RNA polymerase subunit omega [K03060; EC 2.7.7.6]

This pathway is RNA polymerase - Pendulispora brunnea.
KEGG pathway pbru03020
Class: Genetic Information Processing > Transcription
